# Pyrimidine metabolism - Aquiluna sp. KACHI24
KEGG pathway aqk00240
Organism: Aquiluna sp. KACHI24 (Prokaryotes > Bacteria > Actinomycetota > Aquiluna)
The steps and any description are KEGG's general ones. This genome's genes are matched to them by orthology.
Only part of this genome's gene assignments is listed here.
Class: Metabolism > Nucleotide metabolism

Pyrimidine deoxyribonucleotide biosynthesis, UDP => dTTP (module M00938, complete in this genome):
1. UDP => dUDP. dUDP + Thioredoxin disulfide + H2O <=> Thioredoxin + UDP (R02018, EC 1.17.4.1). Catalysed by ribonucleoside-diphosphate reductase alpha chain: nrdE2 (AKACHI_11510); ribonucleoside-diphosphate reductase beta chain: AKACHI_11520.
2. dUDP <=> dUTP. ATP + dUDP <=> ADP + dUTP (R02331, EC 2.7.4.6). Catalysed by nucleoside-diphosphate kinase: ndk (AKACHI_07700).
3. dUTP => dUMP. dUTP + H2O <=> dUMP + Diphosphate (R02100, EC 3.6.1.23). Catalysed by dUTP diphosphatase: dut (AKACHI_06820).
4. dUMP => dTMP. 5,10-Methylenetetrahydrofolate + dUMP + NADPH + H+ <=> Tetrahydrofolate + dTMP + NADP+ (R06613, EC 2.1.1.148). Catalysed by thymidylate synthase (FAD): thyX (AKACHI_04390).
5. dTMP => dTDP. ATP + dTMP <=> ADP + dTDP (R02094, EC 2.7.4.9). Catalysed by dTMP kinase: tmk (AKACHI_10830).
6. dTDP <=> dTTP. ATP + dTDP <=> ADP + dTTP (R02093, EC 2.7.4.6). Catalysed by nucleoside-diphosphate kinase: ndk.

Pyrimidine ribonucleotide biosynthesis, UMP => UDP/UTP,CDP/CTP (module M00052, complete in this genome):
1. UMP <=> UDP. ATP + UMP <=> ADP + UDP (R00158, EC 2.7.4.22). Catalysed by uridylate kinase: pyrH (AKACHI_08390).
2. UDP <=> UTP. ATP + UDP <=> ADP + UTP (R00156, EC 2.7.4.6). Catalysed by nucleoside-diphosphate kinase: ndk.
3. UTP => CTP. ATP + UTP + Ammonia <=> ADP + Orthophosphate + CTP (R00571, EC 6.3.4.2). Catalysed by CTP synthase: pyrG (AKACHI_04820). Alternatively: ATP + UTP + L-Glutamine + H2O <=> ADP + Orthophosphate + CTP + L-Glutamate (R00573, EC 6.3.4.2). Catalysed by CTP synthase: pyrG.
4. CTP <=> CDP. ATP + CDP <=> ADP + CTP (R00570, EC 2.7.4.6). Catalysed by nucleoside-diphosphate kinase: ndk.

Deoxyribonucleotide biosynthesis, ADP/GDP/CDP/UDP => dATP/dGTP/dCTP/dUTP (module M00053, complete in this genome):
1. ADP => dADP. dADP + Thioredoxin disulfide + H2O <=> Thioredoxin + ADP (R02017, EC 1.17.4.1). Catalysed by ribonucleoside-diphosphate reductase alpha chain: nrdE2; ribonucleoside-diphosphate reductase beta chain: AKACHI_11520.
2. dADP => dATP. ATP + dADP <=> ADP + dATP (R01137, EC 2.7.4.6). Catalysed by nucleoside-diphosphate kinase: ndk.
3. New starting compound: GDP => dGDP. dGDP + Thioredoxin disulfide + H2O <=> GDP + Thioredoxin (R02019, EC 1.17.4.1). Catalysed by ribonucleoside-diphosphate reductase alpha chain: nrdE2; ribonucleoside-diphosphate reductase beta chain: AKACHI_11520.
4. dGDP => dGTP. ATP + dGDP <=> ADP + dGTP (R01857, EC 2.7.4.6). Catalysed by nucleoside-diphosphate kinase: ndk.
5. New starting compound: CDP => dCDP. dCDP + Thioredoxin disulfide + H2O <=> Thioredoxin + CDP (R02024, EC 1.17.4.1). Catalysed by ribonucleoside-diphosphate reductase alpha chain: nrdE2; ribonucleoside-diphosphate reductase beta chain: AKACHI_11520.
6. dCDP <=> dCTP. ATP + dCDP <=> ADP + dCTP (R02326, EC 2.7.4.6). Catalysed by nucleoside-diphosphate kinase: ndk.
7. New starting compound: UDP => dUDP. Reaction R02018 (nrdE2, AKACHI_11520), as in step 1 of module M00938.
8. dUDP <=> dUTP. Reaction R02331 (ndk), as in step 2 of module M00938.

De novo pyrimidine biosynthesis, glutamine (+ PRPP) => UMP (module M00051, partly present):
1. L-Glutamine => Carbamoyl phosphate. 2 ATP + L-Glutamine + HCO3- + H2O <=> 2 ADP + Orthophosphate + L-Glutamate + Carbamoyl phosphate (R00575, EC 6.3.5.5). Catalysed by carbamoyl-phosphate synthase large subunit: carB (AKACHI_06330); carbamoyl-phosphate synthase small subunit: carA (AKACHI_06340).
2. Carbamoyl phosphate => N-Carbamoyl-L-aspartate. Carbamoyl phosphate + L-Aspartate <=> Orthophosphate + N-Carbamoyl-L-aspartate (R01397, EC 2.1.3.2). Catalysed by aspartate carbamoyltransferase catalytic subunit: pyrB (AKACHI_06370).
3. N-Carbamoyl-L-aspartate <=> (S)-Dihydroorotate. (S)-Dihydroorotate + H2O <=> N-Carbamoyl-L-aspartate (R01993, EC 3.5.2.3). Catalysed by dihydroorotase: pyrC (AKACHI_06360).
4. (S)-Dihydroorotate <=> Orotate. (S)-Dihydroorotate + Quinone <=> Orotate + Hydroquinone (R01868, EC 1.3.5.2). Catalysed by dihydroorotate dehydrogenase: pyrD (AKACHI_05320).
5. Orotate + 5-Phospho-alpha-D-ribose 1-diphosphate <=> Orotidine 5'-phosphate. Orotidine 5'-phosphate + Diphosphate <=> Orotate + 5-Phospho-alpha-D-ribose 1-diphosphate (R01870, EC 2.4.2.10). Catalysed by orotate phosphoribosyltransferase: pyrE (AKACHI_13390).
6. Orotidine 5'-phosphate => UMP. Orotidine 5'-phosphate <=> UMP + CO2 (R00965, EC 4.1.1.23). Catalysed by orotidine-5'-phosphate decarboxylase: pyrF (AKACHI_06320).

Further reactions:
* Uracil => UMP. UMP + Diphosphate <=> Uracil + 5-Phospho-alpha-D-ribose 1-diphosphate (R00966, EC 2.4.2.9). Catalysed by uracil phosphoribosyltransferase: upp (AKACHI_01430); pyrimidine operon attenuation protein / uracil phosphoribosyltransferase: pyrR (AKACHI_06380).
* UMP => Uridine. UMP + H2O <=> Uridine + Orthophosphate (R00963, EC 3.1.3.5). Catalysed by 5'-nucleotidase: AKACHI_13370.
* Uracil <=> Pseudouridine 5'-phosphate. Uracil + D-Ribose 5-phosphate <=> Pseudouridine 5'-phosphate + H2O (R01055, EC 4.2.1.70). Catalysed by pseudouridylate synthase: psuG (AKACHI_00940).
* dUMP => dUDP. ATP + dUMP <=> ADP + dUDP (R02098, EC 2.7.4.9). Catalysed by dTMP kinase: tmk.
* dUMP => Deoxyuridine. dUMP + H2O <=> Deoxyuridine + Orthophosphate (R02102, EC 3.1.3.5). Catalysed by 5'-nucleotidase: AKACHI_13370.
* Deoxyuridine => dUMP. ATP + Deoxyuridine <=> ADP + dUMP (R02099, EC 2.7.1.21). Catalysed by thymidine kinase: AKACHI_07200.
* Deoxyuridine <=> Uracil. Deoxyuridine + Orthophosphate <=> Uracil + 2-Deoxy-D-ribose 1-phosphate (R02484, EC 2.4.2.4). Catalysed by thymidine phosphorylase: deoA (AKACHI_02600).
* dTMP => Thymidine. dTMP + H2O <=> Thymidine + Orthophosphate (R01569, EC 3.1.3.5). Catalysed by 5'-nucleotidase: AKACHI_13370.
* Thymidine => dTMP. ATP + Thymidine <=> ADP + dTMP (R01567, EC 2.7.1.21). Catalysed by thymidine kinase: AKACHI_07200.
* Thymidine <=> Thymine + 2-Deoxy-D-ribose 1-phosphate. Thymidine + Orthophosphate <=> Thymine + 2-Deoxy-D-ribose 1-phosphate (R01570, EC 2.4.2.4). Catalysed by thymidine phosphorylase: deoA.
* CMP => Cytidine. CMP + H2O <=> Cytidine + Orthophosphate (R00511, EC 3.1.3.5). Catalysed by 5'-nucleotidase: AKACHI_13370.
* CMP <=> CDP. ATP + CMP <=> ADP + CDP (R00512, EC 2.7.4.25). Catalysed by CMP/dCMP kinase: AKACHI_04900.
* dCMP => Deoxycytidine. dCMP + H2O <=> Deoxycytidine + Orthophosphate (R01664, EC 3.1.3.5). Catalysed by 5'-nucleotidase: AKACHI_13370.
* dCMP <=> dCDP. ATP + dCMP <=> ADP + dCDP (R01665, EC 2.7.4.25). Catalysed by CMP/dCMP kinase: AKACHI_04900.
* 2'-Deoxy-5-hydroxymethylcytidine-5'-diphosphate => 2'-Deoxy-5-hydroxymethylcytidine-5'-triphosphate. 2'-Deoxy-5-hydroxymethylcytidine-5'-diphosphate + ATP <=> 2'-Deoxy-5-hydroxymethylcytidine-5'-triphosphate + ADP (R00139, EC 2.7.4.6). Catalysed by nucleoside-diphosphate kinase: ndk.
* Deoxycytidine => Deoxyuridine. Deoxycytidine + H2O <=> Deoxyuridine + Ammonia (R02485, EC 3.5.4.5). Catalysed by cytidine deaminase: cdd (AKACHI_02590).
* dCTP => dUTP. dCTP + H2O <=> dUTP + Ammonia (R02325, EC 3.5.4.13). Catalysed by dCTP deaminase: dcd (AKACHI_13540).
* Cytidine => Uridine. Cytidine + H2O <=> Uridine + Ammonia (R01878, EC 3.5.4.5). Catalysed by cytidine deaminase: cdd.

Modules complete in this genome:
* Pyrimidine ribonucleotide biosynthesis, UMP => UDP/UTP,CDP/CTP (M00052)
* Deoxyribonucleotide biosynthesis, ADP/GDP/CDP/UDP => dATP/dGTP/dCTP/dUTP (M00053)
* Pyrimidine deoxyribonucleotide biosynthesis, UDP => dTTP (M00938)
